Organism: Amborella trichopoda
Source: MapMan bin assignment (PLAZA 5.0)

Genes assigned to this bin (2):
- ATR0060G001
- ATR0686G112

MapMan bin: RNA biosynthesis > organelle machinery > RNA polymerase activities > plastid-encoded RNA polymerase (PEP) complex > essential co-factor components > component PAP3/TAC10
Identifier: 15.6.1.2.2.3
Parent bin: RNA biosynthesis > organelle machinery > RNA polymerase activities > plastid-encoded RNA polymerase (PEP) complex > essential co-factor components
